Cell wall organisation > hemicellulose > heteromannan > biosynthesis > mannan biosynthesis accessory protein
Zea mays, MapMan bin assignment (PLAZA 5.0)

Identifier: 21.2.3.1.2
Parent bin: Cell wall organisation > hemicellulose > heteromannan > biosynthesis

Genes assigned to this bin (5):
LOC100192765 LOC103631254 LOC103626711 Zm00001eb372630 LOC100276406
